Pathway: Riboflavin metabolism - Virgibacillus salidurans
KEGG pathway vik00740
Organism: Virgibacillus salidurans (Prokaryotes > Bacteria > Bacilli > Virgibacillus)
The steps and any description are KEGG's general ones. This genome's genes are matched to them by orthology.
Class: Metabolism > Metabolism of cofactors and vitamins

Riboflavin biosynthesis, plants and bacteria, GTP => riboflavin/FMN/FAD (module M00125, partly present)
(1) GTP => 2,5-Diamino-6-(5-phospho-D-ribosylamino)pyrimidin-4(3H)-one. GTP + 4 H2O <=> Formate + 2,5-Diamino-6-(5-phospho-D-ribosylamino)pyrimidin-4(3H)-one + 2 Orthophosphate (R00425, EC 3.5.4.25). Catalysed by 3,4-dihydroxy 2-butanone 4-phosphate synthase / GTP cyclohydrolase II: KFZ58_05010.
(2) 2,5-Diamino-6-(5-phospho-D-ribosylamino)pyrimidin-4(3H)-one => 5-Amino-6-(5'-phosphoribosylamino)uracil. 2,5-Diamino-6-(5-phospho-D-ribosylamino)pyrimidin-4(3H)-one + H2O <=> 5-Amino-6-(5'-phosphoribosylamino)uracil + Ammonia (R03459, EC 3.5.4.26). Catalysed by diaminohydroxyphosphoribosylaminopyrimidine deaminase / 5-amino-6-(5-phosphoribosylamino)uracil reductase: ribD (KFZ58_05000).
(3) 5-Amino-6-(5'-phosphoribosylamino)uracil => 5-Amino-6-(5'-phospho-D-ribitylamino)uracil. 5-Amino-6-(5'-phospho-D-ribitylamino)uracil + NADP+ <=> 5-Amino-6-(5'-phosphoribosylamino)uracil + NADPH + H+ (R03458, EC 1.1.1.193). Catalysed by diaminohydroxyphosphoribosylaminopyrimidine deaminase / 5-amino-6-(5-phosphoribosylamino)uracil reductase: ribD.
(4) 5-Amino-6-(5'-phospho-D-ribitylamino)uracil => 5-Amino-6-(1-D-ribitylamino)uracil. 5-Amino-6-(5'-phospho-D-ribitylamino)uracil + H2O <=> 5-Amino-6-(1-D-ribitylamino)uracil + Orthophosphate (R07280, EC 3.1.3.104). Catalysed by 5-amino-6-(5-phospho-D-ribitylamino)uracil phosphatase: KFZ58_07010.
(5) New starting compound: D-Ribulose 5-phosphate => L-3,4-Dihydroxybutan-2-one 4-phosphate. D-Ribulose 5-phosphate <=> L-3,4-Dihydroxybutan-2-one 4-phosphate + Formate (R07281, EC 4.1.99.12). Catalysed by 3,4-dihydroxy 2-butanone 4-phosphate synthase / GTP cyclohydrolase II: KFZ58_05010.
(6) 5-Amino-6-(1-D-ribitylamino)uracil + L-3,4-Dihydroxybutan-2-one 4-phosphate => 6,7-Dimethyl-8-(D-ribityl)lumazine. 5-Amino-6-(1-D-ribitylamino)uracil + L-3,4-Dihydroxybutan-2-one 4-phosphate <=> 6,7-Dimethyl-8-(D-ribityl)lumazine + 2 H2O + Orthophosphate (R04457, EC 2.5.1.78). Catalysed by 6,7-dimethyl-8-ribityllumazine synthase: KFZ58_05015.
(7) 6,7-Dimethyl-8-(D-ribityl)lumazine => Riboflavin. 2 6,7-Dimethyl-8-(D-ribityl)lumazine <=> Riboflavin + 5-Amino-6-(1-D-ribitylamino)uracil (R00066, EC 2.5.1.9). Catalysed by riboflavin synthase: ribE (KFZ58_05005).
(8) Riboflavin => FMN. Reaction R00549. No gene is listed for this step.
(9) FMN => FAD. Reaction R00161. No gene is listed for this step.

Further reactions
FMN => Reduced FMN. Reduced FMN + NADP+ <=> FMN + NADPH + H+ (R05706, EC 1.5.1.38). Catalysed by FMN reductase: KFZ58_01500, KFZ58_07370, ssuE (KFZ58_07450); FMN reductase (NADPH): nfsA (KFZ58_07965).
FAD => FADH2. FAD + NADPH + H+ <=> FADH2 + NADP+ (R09520, EC 1.5.1.45). Catalysed by FAD reductase [NAD(P)H]: KFZ58_18400.
FAD => FADH2. FADH2 + NAD+ <=> FAD + NADH + H+ (R09748, EC 1.5.1.45). Catalysed by FAD reductase [NAD(P)H]: KFZ58_18400.
Dimethylallyl diphosphate => Dimethylallyl phosphate. Dimethylallyl diphosphate + H2O <=> Dimethylallyl phosphate + Orthophosphate (R12896, EC 3.6.1.-). Catalysed by ADP-ribose diphosphatase: KFZ58_10000.
Prenol => Dimethylallyl phosphate. Prenol + ATP <=> Dimethylallyl phosphate + ADP (R12897, EC 2.7.1.-). Catalysed by hydroxyethylthiazole kinase: thiM (KFZ58_01365), thiM (KFZ58_02275).

Other genes on the map
KFZ58_13275: HAD family phosphatase
